One subsystem of EMBL GEMs Terracidiphilus gabretensis S55, a genome-scale metabolic model of Terracidiphilus gabretensis S55: 55 reactions and 32 genes.
The model file names no subsystems; reactions are grouped by the subsystem or pathway that their identifiers have in BiGG, VMH, KEGG or MetaCyc, so a group may be only a fragment of its pathway.

- H+ [extracellular space] + 2-Phosphoglycolate [extracellular space] ⇌ 2-Phosphoglycolate [cytosol] + H+ [cytosol]. 2 Phosphoglycolate transport inout via proton symport, no gene assigned.
- Putrescine [cytosol] + Agmatine [periplasm] ⇌ Agmatine [cytosol] + Putrescine [periplasm]. Agmatine/putrescine antiporter (periplasm), encoded by WP_058186984.1.
- L-Arabinose [extracellular space] + H+ [extracellular space] ⇌ L-Arabinose [cytosol] + H+ [cytosol]. L-arabinose transport via proton symport, encoded by WP_058186992.1 or WP_058189266.1.
- L-Aspartate [extracellular space] + H+ [extracellular space] ⇌ L-Aspartate [cytosol] + H+ [cytosol]. L aspartate reversible transport via proton symport, encoded by WP_058187232.1.
- Calcium [cytosol] + H+ [extracellular space] ⇌ H+ [cytosol] + Calcium [extracellular space]. Calcium transport inout via proton antiporter, no gene assigned.
- Cadmium [cytosol] + H+ [extracellular space] + Potassium [extracellular space] → H+ [cytosol] + Potassium [cytosol] + Cadmium [extracellular space]. Cadminum transport out via antiport, encoded by WP_058187626.1.
- ATP [cytosol] + H2O [cytosol] + Choline [extracellular space] → ADP [cytosol] + Choline [cytosol] + H+ [cytosol] + Phosphate [cytosol]. Choline transport via ABC system, encoded by WP_058187667.1 and WP_058187669.1 and WP_058187670.1 and WP_058189171.1.
- ATP [cytosol] + H2O [cytosol] + Choline sulfate [extracellular space] → ADP [cytosol] + H+ [cytosol] + Phosphate [cytosol] + Choline sulfate [cytosol]. Choline sulfate transport in via ABC system, encoded by WP_058187667.1 and WP_058187669.1 and WP_058187670.1 and WP_058189171.1.
- Acetate [cytosol] + Citrate [extracellular space] → Citrate [cytosol] + Acetate [extracellular space]. Citrate transport via acetate antiport, encoded by WP_058186891.1.
- Citrate [extracellular space] + H+ [extracellular space] + Nickel [extracellular space] → Citrate [cytosol] + H+ [cytosol] + Nickel [cytosol]. Citrate transport in via Ni complex, no gene assigned.
- Citrate [extracellular space] + Co2+ [extracellular space] + H+ [extracellular space] → Citrate [cytosol] + Co2+ [cytosol] + H+ [cytosol]. Citrate transport in via Co complex, no gene assigned.
- ATP [cytosol] + H2O [cytosol] + L-Carnitine [extracellular space] → ADP [cytosol] + L-Carnitine [cytosol] + H+ [cytosol] + Phosphate [cytosol]. L-carnitine transport via ABC system, encoded by WP_058187667.1 and WP_058187669.1 and WP_058187670.1 and WP_058189171.1.
- ATP [cytosol] + Cu2+ [cytosol] + H2O [cytosol] → ADP [cytosol] + H+ [cytosol] + Phosphate [cytosol] + Cu2+ [extracellular space]. Copper export via ATPase (EC 3.6.3.4), encoded by WP_082662241.1.
- Cytidine [extracellular space] + H+ [extracellular space] → Cytidine [cytosol] + H+ [cytosol]. Cytidine transport in via proton symport, encoded by WP_058189899.1.
- H+ [extracellular space] + Diacetyl [cytosol] → H+ [cytosol] + Diacetyl [extracellular space]. Diacetyl transport out via proton antiport, no gene assigned.
- ATP [cytosol] + H2O [cytosol] + Fe2+ [extracellular space] → ADP [cytosol] + Fe2+ [cytosol] + H+ [cytosol] + Phosphate [cytosol]. Iron (II) transport via ABC system, encoded by WP_058186292.1 and WP_082661742.1.
- Fumarate [extracellular space] + H+ [extracellular space] ⇌ Fumarate [cytosol] + H+ [cytosol]. Fumarate reversible transport via symport, encoded by WP_058187232.1.
- D-Galactose [extracellular space] + H+ [extracellular space] → D-Galactose [cytosol] + H+ [cytosol]. D galactose transport in via proton symport, encoded by WP_058186992.1 or WP_058189266.1 or WP_082661658.1.
- D-Galacturonate [extracellular space] + H+ [extracellular space] ⇌ D-Galacturonate [cytosol] + H+ [cytosol]. D-galacturonate transport via proton symport, reversible, encoded by WP_058188065.1 or WP_082662040.1.
- ATP [cytosol] + H2O [cytosol] + Gamma-butyrobetaine [extracellular space] → ADP [cytosol] + Gamma-butyrobetaine [cytosol] + H+ [cytosol] + Phosphate [cytosol]. Gamma butyrobetaine transport in via ABC system, encoded by WP_058187667.1 and WP_058187669.1 and WP_058187670.1 and WP_058189171.1.
- D-Glucuronate [extracellular space] + H+ [extracellular space] ⇌ D-Glucuronate [cytosol] + H+ [cytosol]. D-glucuronate transport via proton symport, reversible, encoded by WP_058188065.1 or WP_082662040.1.
- ATP [cytosol] + H2O [cytosol] + Beta-1,3/1,4-glucan (Barley, n=6, Glc beta1->3,4 Glc) [extracellular space] → ADP [cytosol] + H+ [cytosol] + Phosphate [cytosol] + Beta-1,3/1,4-glucan (Barley, n=6, Glc beta1->3,4 Glc) [cytosol]. Glucan transport via ATP transporter, no gene assigned.
- ATP [cytosol] + H2O [cytosol] + Beta-1,3/1,4-glucan (Barley, n=4, Glc beta1->3,4 Glc) [extracellular space] → ADP [cytosol] + H+ [cytosol] + Phosphate [cytosol] + Beta-1,3/1,4-glucan (Barley, n=4, Glc beta1->3,4 Glc) [cytosol]. Glucan transport via ATP transporter, no gene assigned.
- L-Glutamate [extracellular space] + H+ [extracellular space] ⇌ L-Glutamate [cytosol] + H+ [cytosol]. L glutamate transport via proton symport  reversible, encoded by WP_058187232.1.
- L-Glutamate [extracellular space] + Sodium [extracellular space] → L-Glutamate [cytosol] + Sodium [cytosol]. Na+/glutamate symport, encoded by WP_058187232.1.
- Glycerol 3-phosphate [extracellular space] + H+ [extracellular space] → Glycerol 3-phosphate [cytosol] + H+ [cytosol]. Glycerol 3 phosphate transport in via proton symport, encoded by WP_058186439.1.
- Glycine betaine [extracellular space] + H+ [extracellular space] ⇌ Glycine betaine [cytosol] + H+ [cytosol]. Glycine betaine transport via proton symport, reversible, no gene assigned.
- Phosphate [cytosol] + Glycerol 3-phosphate [extracellular space] → Glycerol 3-phosphate [cytosol] + Phosphate [extracellular space]. Glycerol-3-phosphate : phosphate antiporter, encoded by WP_058186439.1.
- Glycerol [extracellular space] → Glycerol [cytosol]. Glycerol transport via uniport (facilitated diffusion), encoded by WP_058188423.1.
- ATP [cytosol] + H2O [cytosol] + Hexanesulfonate [extracellular space] → ADP [cytosol] + H+ [cytosol] + Phosphate [cytosol] + Hexanesulfonate [cytosol]. Hexanesulfonate transport via ABC system, no gene assigned.
- H+ [extracellular space] + 4-Hydroxyphenylacetate [extracellular space] ⇌ H+ [cytosol] + 4-Hydroxyphenylacetate [cytosol]. Ydroxyphenylacetate transport in via proton symporter, encoded by WP_082661979.1.
- H+ [extracellular space] + Myo-Inositol [extracellular space] ⇌ H+ [cytosol] + Myo-Inositol [cytosol]. Inositol transport in via proton symport, no gene assigned.
- ATP [cytosol] + H2O [cytosol] + Potassium [extracellular space] → ADP [cytosol] + H+ [cytosol] + Potassium [cytosol] + Phosphate [cytosol]. Potassium ABC transporter (EC 3.6.3.12), encoded by WP_058185414.1 and WP_058185567.1 and WP_058185568.1.
- ATP [cytosol] + H2O [cytosol] + Laminaribiose [extracellular space] → ADP [cytosol] + H+ [cytosol] + Phosphate [cytosol] + Laminaribiose [cytosol]. Laminoribiose transport via ABC-transporter, no gene assigned.
- H+ [extracellular space] + L-Malate [extracellular space] ⇌ H+ [cytosol] + L-Malate [cytosol]. L malate reversible transport via proton symport, encoded by WP_058186891.1 or WP_058187232.1.
- H+ [periplasm] + L-Malate [periplasm] ⇌ H+ [cytosol] + L-Malate [cytosol]. Malate transport via diffusion (periplasm to cytosol), no gene assigned.
- ATP [cytosol] + H2O [cytosol] + Maltoheptaose [extracellular space] → ADP [cytosol] + H+ [cytosol] + Maltoheptaose [cytosol] + Phosphate [cytosol]. MALTHPabc, no gene assigned.
- ATP [cytosol] + H2O [cytosol] + Mannotetraose [extracellular space] → ADP [cytosol] + H+ [cytosol] + Phosphate [cytosol] + Mannotetraose [cytosol]. Mannotetraose transport via ABC transporter, no gene assigned.
- Magnesium [extracellular space] → Magnesium [cytosol]. Magnesium transport in/out via permease (no H+), encoded by WP_058189581.1.
- H+ [extracellular space] + Mn2+ [extracellular space] → H+ [cytosol] + Mn2+ [cytosol]. Manganese transport in via proton symport, encoded by WP_058186211.1 or WP_058188451.1 or WP_082661823.1.
- H+ [periplasm] + Undecaprenyl diphosphate galactose-rhamnose-mannose-abequose-acetyl [cytosol] → H+ [cytosol] + Undecaprenyl diphosphate galactose-rhamnose-mannose-abequose-acetyl [periplasm]. O-antigen unit (O5) translocase, no gene assigned.
- Undecaprenyl diphosphate galactose-rhamnose-mannose-abequose-acetyl [periplasm] → Undecaprenyl diphosphate galactose-rhamnose-mannose-abequose-acetyl [extracellular space]. O-antigen unit (O5) translocase, no gene assigned.
- Phthiocerol dimycocerosate A (Mtb) [cytosol] → Phthiocerol dimycocerosate A (Mtb) [extracellular space]. Pdima translocase, no gene assigned.
- ATP [cytosol] + H2O [cytosol] + Phosphate [extracellular space] → ADP [cytosol] + H+ [cytosol] + 2 Phosphate [cytosol]. Phosphate transport via ABC system (EC 3.6.3.27), encoded by WP_058185402.1.
- 3 Sodium [extracellular space] + Phosphate [extracellular space] → 3 Sodium [cytosol] + Phosphate [cytosol]. Phosphate transport in/out via three Na+ symporter, encoded by WP_058187332.1.
- H+ [extracellular space] + Raffinose [extracellular space] → H+ [cytosol] + Raffinose [cytosol]. Raffinose transport in via proton symport, no gene assigned.
- H+ [extracellular space] + Shikimate [extracellular space] ⇌ H+ [cytosol] + Shikimate [cytosol]. SKMt2, encoded by WP_058188777.1.
- Sulfur [extracellular space] ⇌ Sulfur [cytosol]. Sulfur diffusion, spontaneous (no gene).
- H+ [extracellular space] + Thymidine [extracellular space] → H+ [cytosol] + Thymidine [cytosol]. Thymidine transport in via proton symport, encoded by WP_058189899.1.
- ATP [cytosol] + H2O [cytosol] + Xylotriose [extracellular space] → ADP [cytosol] + H+ [cytosol] + Phosphate [cytosol] + Xylotriose [cytosol]. Xylotriose ABC transport, no gene assigned.
- ATP [cytosol] + H2O [cytosol] + Xylan (4 backbone units, 1 glcur side chain) [extracellular space] → ADP [cytosol] + H+ [cytosol] + Phosphate [cytosol] + Xylan (4 backbone units, 1 glcur side chain) [cytosol]. Oligo-xylan ABC transport, no gene assigned.
- ATP [cytosol] + H2O [cytosol] + Xylobiose [extracellular space] → ADP [cytosol] + H+ [cytosol] + Phosphate [cytosol] + Xylobiose [cytosol]. Xylobiose ABC transport, no gene assigned.
- H+ [extracellular space] + D-Xylose [extracellular space] → H+ [cytosol] + D-Xylose [cytosol]. D-xylose transport in via proton symport, encoded by WP_058185335.1 or WP_058189266.1 or WP_082662272.1.
- Citrate [extracellular space] + H+ [extracellular space] + Zinc [extracellular space] → Citrate [cytosol] + H+ [cytosol] + Zinc [cytosol]. Citrate transport in via Zn complex, no gene assigned.
- Zinc [cytosol] + H+ [extracellular space] + Potassium [extracellular space] → H+ [cytosol] + Potassium [cytosol] + Zinc [extracellular space]. Zinc transport out via antiport, encoded by WP_058187626.1.

Genes: WP_058186984.1, WP_058186992.1, WP_058189266.1, WP_058187232.1, WP_058187626.1, WP_058187667.1, WP_058187669.1, WP_058187670.1, WP_058189171.1, WP_058186891.1, WP_082662241.1, WP_058189899.1, WP_058186292.1, WP_082661742.1, WP_082661658.1, WP_058188065.1, WP_082662040.1, WP_058186439.1, WP_058188423.1, WP_082661979.1, WP_058185414.1, WP_058185567.1, WP_058185568.1, WP_058189581.1, WP_058186211.1, WP_058188451.1, WP_082661823.1, WP_058185402.1, WP_058187332.1, WP_058188777.1, WP_058185335.1, WP_082662272.1

Subsystem: Transport